Organism: Costertonia aggregata. Proteins placed by automatic annotation (unreviewed entries).

Sub-pathway: L-leucine from 3-methyl-2-oxobutanoate
Step 2 of 4: 3-isopropylmalate dehydratase (EC 4.2.1.33). Genes: leuD (HYG79_06700, A0A7H9ANL7), leuC (HYG79_06695, A0A7H9ANP1), leuC (HYG79_06605, A0A7H9AP41), leuD (HYG79_16410, A0A7H9ATR6), leuC (HYG79_16415, A0A7H9ATU5)
  (2R,3S)-3-isopropylmalate = (2S)-2-isopropylmalate [RHEA:32287]
Step 3 of 4: 3-isopropylmalate dehydrogenase (EC 1.1.1.85). Genes: leuB (HYG79_00045, A0A7H9AKI8), leuB (HYG79_16400, A0A7H9ATW7)
  (2R,3S)-3-isopropylmalate + NAD(+) = 4-methyl-2-oxopentanoate + CO2 + NADH [RHEA:32271]
Step 4 of 4: branched-chain-amino-acid transaminase (EC 2.6.1.42). Genes: HYG79_13150 (A0A7H9AS28)
  L-isoleucine + 2-oxoglutarate = (S)-3-methyl-2-oxopentanoate + L-glutamate [RHEA:24801]
  L-valine + 2-oxoglutarate = 3-methyl-2-oxobutanoate + L-glutamate [RHEA:24813]
  L-leucine + 2-oxoglutarate = 4-methyl-2-oxopentanoate + L-glutamate [RHEA:18321]

Pathway: L-leucine biosynthesis (amino-acid biosynthesis) in Costertonia aggregata.
